Pathway: Peroxisome - Owenweeksia hongkongensis
KEGG pathway oho04146
Organism: Owenweeksia hongkongensis (Prokaryotes > Bacteria > Bacteroidota > Owenweeksia)
Genes are placed on KEGG's reference pathway by orthology. The organism may not use every step.
Class: Cellular Processes > Transport and catabolism

Peroxisomes are essential organelles that play a key role in redox signalling and lipid homeostasis. They contribute to many crucial metabolic processes such as fatty acid oxidation, biosynthesis of ether lipids and free radical detoxification. The biogenesis of peroxisomes starts with the early peroxins PEX3, PEX16 and PEX19 and proceeds via several steps. The import of membrane proteins into peroxisomes needs PEX19 for recognition, targeting and insertion via docking at PEX3. Matrix proteins in the cytosol are recognized by peroxisomal targeting signals (PTS) and transported to the docking complex at the peroxisomal membrane. Peroxisomes' deficiencies lead to severe and often fatal inherited peroxisomal disorders (PD). PDs are usually classified in two groups. The first group is disorders of peroxisome biogenesis which include Zellweger syndrome, and the second group is single peroxisomal enzyme deficiencies.

[Genes]
- Oweho_0225: acyl-CoA synthetase (AMP-forming)/AMP-acid ligase II [K01897; EC 6.2.1.3]
- Oweho_1865: mevalonate kinase [K00869; EC 2.7.1.36]
- Oweho_0558: isocitrate dehydrogenase, NADP-dependent, monomeric type [K00031; EC 1.1.1.42]
- Oweho_0693: isopropylmalate/homocitrate/citramalate synthase [K01640; EC 4.1.3.4]
- Oweho_1380: catalase [K03781; EC 1.11.1.6]
- Oweho_2424: superoxide dismutase [K04564; EC 1.15.1.1]
